# Glutathione metabolism - Anaerolinea thermophila
KEGG pathway atm00480
Organism: Anaerolinea thermophila (Prokaryotes > Bacteria > Chloroflexota > Anaerolinea)
The steps and any description are KEGG's general ones. This genome's genes are matched to them by orthology.
Class: Metabolism > Metabolism of other amino acids

Reactions:
  5-Oxoproline => L-Glutamate. ATP + 5-Oxoproline + 2 H2O <=> ADP + Orthophosphate + L-Glutamate (R00251, EC 3.5.2.9). Catalysed by 5-oxoprolinase (ATP-hydrolysing) subunit A: ANT_23200; 5-oxoprolinase (ATP-hydrolysing) subunit B: kipI (ANT_23220).
  Glutathione => Cys-Gly + L-Glutamate. Glutathione + H2O <=> Cys-Gly + L-Glutamate (R00494, EC 3.4.19.13). Catalysed by gamma-glutamyltranspeptidase / glutathione hydrolase: ANT_05220.
  Cys-Gly => Glycine + L-Cysteine. Cys-Gly + H2O <=> L-Cysteine + Glycine (R00899, EC 3.4.11.1). Catalysed by leucyl aminopeptidase: pepA (ANT_16830).
  Glutathione + L-Amino acid => (5-L-Glutamyl)-L-amino acid + Cys-Gly. Glutathione + L-Amino acid <=> Cys-Gly + (5-L-Glutamyl)-L-amino acid (R01262, EC 2.3.2.2). Catalysed by gamma-glutamyltranspeptidase / glutathione hydrolase: ANT_05220.
  R-S-Glutathione => R-S-Cysteinylglycine + L-Glutamate. R-S-Glutathione + H2O <=> R-S-Cysteinylglycine + L-Glutamate (R03916, EC 2.3.2.2). Catalysed by gamma-glutamyltranspeptidase / glutathione hydrolase: ANT_05220.
  R-S-Cysteinylglycine => S-Substituted L-cysteine + Glycine. R-S-Cysteinylglycine + H2O <=> S-Substituted L-cysteine + Glycine (R04951, EC 3.4.11.1). Catalysed by leucyl aminopeptidase: pepA.
  NADP+ => NADPH. Isocitrate + NADP+ <=> 2-Oxoglutarate + CO2 + NADPH + H+ (R00267, EC 1.1.1.42). Catalysed by isocitrate dehydrogenase: ANT_03940.
  NADP+ => NADPH. 6-Phospho-D-gluconate + NADP+ <=> D-Ribulose 5-phosphate + CO2 + NADPH + H+ (R01528, EC 1.1.1.44). Catalysed by 6-phosphogluconate dehydrogenase: gnd (ANT_01430).
  NADP+ => NADPH. beta-D-Glucose 6-phosphate + NADP+ <=> D-Glucono-1,5-lactone 6-phosphate + NADPH + H+ (R02736, EC 1.1.1.363, 1.1.1.49). Catalysed by glucose-6-phosphate 1-dehydrogenase: zwf (ANT_18590).
  Putrescine => Spermidine. S-Adenosylmethioninamine + Putrescine <=> 5'-Methylthioadenosine + Spermidine (R01920, EC 2.5.1.16). Catalysed by spermidine synthase: speE (ANT_12760).
  Cadaverine => Aminopropylcadaverine. S-Adenosylmethioninamine + Cadaverine <=> 5'-Methylthioadenosine + Aminopropylcadaverine (R08359, EC 2.5.1.16). Catalysed by spermidine synthase: speE.
